AGORA2 Eisenbergiella tayi ERR1022439: Cholesterol metabolism
Organism: Eisenbergiella tayi ERR1022439
3 reactions and 2 genes.

reaction | equation | compartment | EC | gene rule | PMID
DMATT: Dimethylallyltranstransferase | Dimethylallyl diphosphate + Isopentenyl diphosphate => Geranyl diphosphate + Diphosphate | cytosol | 2.5.1.1 | ERR1022439.contigs.RAST.CDS.5399 and unknown genes | -
GRTT: Geranyltranstransferase | Geranyl diphosphate + Isopentenyl diphosphate => Farnesyl diphosphate + Diphosphate | cytosol | 2.5.1.10 | unknown gene and ERR1022439.contigs.RAST.CDS.5399 and unknown genes | -
FT: Farnesyltranstransferase (Trans, Trans, Cis-Geranylgeranyl Diphosphate-Generating) | Farnesyl diphosphate + Isopentenyl diphosphate => Diphosphate + trans,trans,cis-Geranylgeranyl diphosphate | cytosol | 2.5.1.- | ERR1022439.contigs.RAST.CDS.5338 | -